Organism: Melissococcus plutonius ATCC 35311. Proteins placed by automatic annotation (unreviewed entries).

Sub-pathway: XMP from IMP
Step 1 of 1: IMP dehydrogenase (EC 1.1.1.205). Genes: guaB (MPTP_1821, F3YCI7)
  IMP + NAD(+) + H2O = XMP + NADH + H(+) [RHEA:11708]

Pathway: XMP biosynthesis via de novo pathway (purine metabolism) in Melissococcus plutonius ATCC 35311.
